# Multi-process regulation > circadian clock > morning element regulation > LWD activation factor

Organism: Arabidopsis thaliana
Source: MapMan bin assignment (Mercator4 X4, Ensembl Plants 39)

Genes assigned to this bin (1):
- LWD2 (Transducin/WD40 repeat-like superfamily protein)

Identifier: 27.1.4.1
Parent bin: Multi-process regulation > circadian clock > morning element regulation
